A KEGG organism pathway
Organism: Thermosulfuriphilus ammonigenes (Prokaryotes > Bacteria > Thermodesulfobacteriota > Thermosulfuriphilus)
The steps and any description are KEGG's general ones. This genome's genes are matched to them by orthology.

Genes:
  G4V39_05240: 5-formyltetrahydrofolate cyclo-ligase [K01934; EC 6.3.3.2]
  G4V39_07915: serine hydroxymethyltransferase [K00600; EC 2.1.2.1]

The pathway described above: Folate transport and metabolism - Thermosulfuriphilus ammonigenes
KEGG pathway tav04981
Class: Organismal Systems > Digestive system
